PpGpp biosynthesis in Klebsiella pneumoniae subsp. pneumoniae HS11286

Class: Purine metabolism. Proteins placed by automatic annotation (unreviewed entries).

Sub-pathway: ppGpp from GDP
Step 1 of 1: guanosine-3',5'-bis(diphosphate) 3'-diphosphatase (EC 3.1.7.2). Genes: KPHS_51640 (A0A0H3GYT9)
  guanosine 3',5'-bis(diphosphate) + H2O = GDP + diphosphate + H(+) [RHEA:14253]

Sub-pathway: ppGpp from GTP
Step 2 of 2: guanosine-5'-triphosphate,3'-diphosphate diphosphatase (EC 3.6.1.40). Genes: gppA (KPHS_01270, A0A0H3GGH2)
  guanosine 3'-diphosphate 5'-triphosphate + H2O = guanosine 3',5'-bis(diphosphate) + phosphate + H(+) [RHEA:13073]
